A KEGG organism pathway
Organism: Luteimonas chenhongjianii (Prokaryotes > Bacteria > other Gammaproteobacteria > Luteimonas)
Projected from a reference pathway through KEGG orthologs, so not all of it need apply to this organism.
Only part of this genome's gene assignments is listed here.

Genes:
- CNR27_05785: dihydrofolate reductase [K00287; EC 1.5.1.3]
- glyA (CNR27_05165): serine hydroxymethyltransferase [K00600; EC 2.1.2.1]
- CNR27_05395: 5-formyltetrahydrofolate cyclo-ligase [K01934; EC 6.3.3.2]

The pathway described above: Folate transport and metabolism - Luteimonas chenhongjianii
KEGG pathway lum04981
Class: Organismal Systems > Digestive system
